One subsystem of 2763664.3 (emmamglass/ProbioticsAndWomensHealth), a genome-scale metabolic model of Jutongia hominis: 8 reactions and 11 genes.
The model file names no subsystems; reactions are grouped by the subsystem or pathway that their identifiers have in BiGG, VMH, KEGG or MetaCyc, so a group may be only a fragment of its pathway.
Gene identifiers with a prefix, such as slac:SKTS_14590, appear to be sequence matches in KEGG and can belong to other species.

1. Udp-N-Acetylmuramoyl-L-Alanyl-D-Glutamyl-L-Lysine:Alanyl-D-Alanine Ligase (Adp-Forming), EC 6.3.2.10
   UDP-N-acetylmuramoyl-L-alanyl-D-glutamyl-L-lysine + ATP + Ala-Ala <-> UDP-N-acetylmuramoyl-L-alanyl-D-glutamyl-L-lysyl-D-alanyl-D-alanine + ADP + Phosphate + H+  (cytosol)
   Genes: slac:SKTS_14590 or rgn:RGna_09970 or dsf:UWK_01734 or hmo:HM1_1592 or halk:CUU95_12670

2. Undecaprenyl-diphosphate phosphohydrolase, EC 3.6.1.27
   Bactoprenyl diphosphate + H2O -> Phosphate + 2 H+ + Undecaprenylphosphate  (cytosol)
   Genes: abut:Ami103574_09355 or byl:A4V09_11710 or rim:ROI_22570

3. Udpmurac(Oyl-L-Ala-D-Gamma-Glu-L-Lys-D-Ala-D-Ala):Undecaprenyl-Phosphate Phospho-N-Acetylmuramoyl-Pentapeptide-Transferase, EC 2.7.8.13
   UDPMurAc(oyl-L-Ala-D-gamma-Glu-L-Lys-D-Ala-D-Ala) + Undecaprenylphosphate <-> MurAc(oyl-L-Ala-D-gamma-Glu-L-Lys-D-Ala-D-Ala)-diphospho- undecaprenol + UMP  (cytosol)
   Genes: bpro:PMF13cell1_03114

4. Udp-N-Acetylmuramoyl-L-Alanyl-Gamma-D-Glutamyl-Meso-2,6-Diaminopimeloyl-D-Alanyl-D-Alanine:Undecaprenyl-Phosphate Phospho-N-Acetylmuramoyl-Pentapeptide-Transferase, EC 2.7.8.13
   Undecaprenylphosphate + UDP-N-acetylmuramoyl-L-alanyl-D-glutamyl-6-carboxy-L-lysyl-D-alanyl- D-alanine <-> UMP + Undecaprenyl-diphospho-N-acetylmuramoyl-L-alanyl-D-glutamyl-meso-2-6-diaminopimeloyl-D-alanyl-D-alanine  (cytosol)
   Genes: bpro:PMF13cell1_03114

5. Udp-N-Acetyl-D-Glucosamine:Undecaprenyl-Diphospho-N-Acetylmuramoyl-L-Alanyl-Gamma-D-Glutamyl-Meso-2,6-Diaminopimeloyl-D-Alanyl-D-Alanine 4-Beta-N-Acetylglucosaminlytransferase, EC 2.4.1.227
   Undecaprenyl-diphospho-N-acetylmuramoyl-L-alanyl-D-glutamyl-meso-2-6-diaminopimeloyl-D-alanyl-D-alanine + UDP-N-acetylglucosamine <-> Undecaprenyl-diphospho-N-acetylmuramoyl--N-acetylglucosamine-L-ala-D-glu-meso-2-6-diaminopimeloyl-D-ala-D-ala + UDP  (cytosol)
   Genes: rob:CK5_02150 or lxy:O159_16300

6. Udp-N-Acetyl-D-Glucosamine:N-Acetyl-Alpha-D-Muramyl(Oyl-L-Ala-Gamma-D-Glu-L-Lys-D-Ala-D-Ala)-Diphosphoundecaprenol 4-Beta-N-Acetylglucosaminlytransferase, EC 2.4.1.227
   MurAc(oyl-L-Ala-D-gamma-Glu-L-Lys-D-Ala-D-Ala)-diphospho- undecaprenol + UDP-N-acetylglucosamine <-> Undecaprenyl-diphospho-N-acetylmuramoyl-(N-acetylglucosamine)-L-alanyl-gamma-D-glutamyl-L-lysyl-D-alanyl-D-alanine + UDP  (cytosol)
   Genes: rob:CK5_02150 or lxy:O159_16300

7. UDP-N-acetylmuramoyl-L-alanyl-D-glutamate:L-lysine ligase, EC 6.3.2.7
   ATP + L-Lysine + UDP-N-acetylmuramoyl-L-alanyl-D-glutamate -> UDP-N-acetylmuramoyl-L-alanyl-gamma-D-glutamyl-L-lysine + ADP + Phosphate + H+  (cytosol)

8. UDP-N-acetylmuramoyl-L-alanyl-D-glutamyl-L-lysine:alanyl-D-alanine, EC 6.3.2.10
   UDP-N-acetylmuramoyl-L-alanyl-gamma-D-glutamyl-L-lysine + ATP + Ala-Ala -> UDPMurAc(oyl-L-Ala-D-gamma-Glu-L-Lys-D-Ala-D-Ala) + ADP + Phosphate + H+  (cytosol)

Genes: slac:SKTS_14590, rgn:RGna_09970, dsf:UWK_01734, hmo:HM1_1592, halk:CUU95_12670, rob:CK5_02150, lxy:O159_16300, abut:Ami103574_09355, byl:A4V09_11710, rim:ROI_22570, bpro:PMF13cell1_03114

Subsystem: Peptidoglycan biosynthesis